Organism: Gluconacetobacter aggeris. Proteins placed by automatic annotation (unreviewed entries).

Sub-pathway: (R)-pantoate from 3-methyl-2-oxobutanoate
Step 1 of 2: 3-methyl-2-oxobutanoate hydroxymethyltransferase (EC 2.1.2.11). Genes: panB (HLH36_03530, A0A7W4IR45)
  (6R)-5,10-methylene-5,6,7,8-tetrahydrofolate + 3-methyl-2-oxobutanoate + H2O = 2-dehydropantoate + (6S)-5,6,7,8-tetrahydrofolate [RHEA:11824]

Sub-pathway: (R)-pantothenate from (R)-pantoate and beta-alanine
Step 1 of 1: pantoate--beta-alanine ligase (AMP-forming) (EC 6.3.2.1). Genes: panC (HLH36_12490, A0A7W4IU92)
  (R)-pantoate + beta-alanine + ATP = (R)-pantothenate + AMP + diphosphate + H(+) [RHEA:10912]

Pathway: (R)-pantothenate biosynthesis (cofactor biosynthesis) in Gluconacetobacter aggeris.
